CD163
Organism: Equus caballus

Ligands in cell-cell communication lists:
ADAMTS13: listed by ConnectomeDB2025; inferred from the human pair; PMID 29296945
LOC100067869: listed by ConnectomeDB2025; inferred from the human pair; PMID 27294203
TNFSF12: listed by ConnectomeDB2025; inferred from the human pair; PMID 19473660